One subsystem of EMBL GEMs Pedobacter heparinus DSM 2366, a genome-scale metabolic model of Pedobacter heparinus DSM 2366: 4 reactions and 6 genes.
The model file names no subsystems; reactions are grouped by the subsystem or pathway that their identifiers have in BiGG, VMH, KEGG or MetaCyc, so a group may be only a fragment of its pathway.

reaction | equation | compartment | EC | gene rule | PMID
Methylglyoxal synthase | Dihydroxyacetone phosphate -> Methylglyoxal + Phosphate | cytosol | 4.2.3.3 | WP_015809892.1 (can also be spontaneous) | -
Aldose reductase (methylglyoxal) | H+ + Methylglyoxal + NADPH -> Acetol + NADP+ | cytosol | 1.1.1.- | WP_015807429.1 or WP_015807895.1 | -
Lactoylglutathione lyase | Reduced glutathione + Methylglyoxal -> (R)-S-Lactoylglutathione | cytosol | 4.4.1.5 | WP_015807511.1 or WP_015808183.1 | -
Hydroxyacylglutathione hydrolase | H2O + (R)-S-Lactoylglutathione -> Reduced glutathione + H+ + D-Lactate | cytosol | 3.1.2.6 | WP_012780720.1 | -

Subsystem: Methylglyoxal Metabolism